Organism: Sisymbrium irio
Source: PlantRegMap
Method: promoter motif matches that lie in conserved elements or pass the FunTFBS conservation filter

Targets with a functional binding site (FunTFBS) (370):
676708744 676708758 676709304 676709306 676709312 676709314 676709774 676709780 676710060 676710088 676710638 676710812 676711278 676711828 676711916 676712500 676712756 676713060 676713206 676713318 676713540 676713542 676713966 676714166 676714392
676714700 676714706 676714994 676715040 676715244 676717422 676717826 676717838 676717852 676718122 676718160 676718176 676718260 676718298 676718300 676718798 676718962 676719172 676719504 676719524 676719526 676720652 676720958 676721280 676721282
676721408 676721566 676722900 676723066 676723214 676723384 676723456 676723708 676723916 676724092 676724192 676724768 676725058 676725356 676725448 676725546 676725614 676725678 676725812 676725958 676725992 676725994 676726052 676726056 676726528
676726830 676726940 676726942 676727254 676727554 676727564 676727606 676728260 676728282 676728404 676728466 676728544 676729294 676729366 676729464 676729586 676729704 676730122 676730154 676730192 676730568 676731172 676731174 676731322 676731324
676731736 676731756 676732488 676732754 676732756 676732830 676732860 676733104 676733414 676733430 676733576 676734536 676734568 676734672 676734718 676734734 676734786 676734994 676735150 676735188 676735480 676735574 676735710 676735816 676735874
676735908 676736652 676736758 676736816 676736888 676737226 676737344 676737374 676737416 676737434 676737658 676737786 676737864 676738000 676738040 676738044 676738180 676739170 676739172 676739528 676739926 676740438 676740652 676740656 676740682
676742146 676742240 676742322 676742498 676742886 676743066 676743188 676743406 676743590 676743834 676743996 676744602 676744690 676744842 676745012 676745064 676745396 676745400 676745768 676746166 676746178 676746534 676746568 676746570 676746660
676746674 676746728 676746730 676748094 676748378 676748380 676748404 676748564 676748816 676749110 676749244 676749250 676749252 676749264 676749394 676749428 676749572 676749902 676750068 676750578 676750584 676750596 676751064 676751094 676751316
676751322 676751582 676751964 676752072 676752084 676752172 676752174 676752212 676752232 676752238 676752266 676752312 676752352 676752446 676752512 676752674 676752754 676752814 676753142 676753148 676753150 676753230 676753358 676753440 676753442
676753464 676753478 676753586 676753718 676754024 676754090 676754456 676755506 676755814 676755912 676756068 676756358 676756418 676756438 676756444 676757012 676757460 676757846 676758140 676758480 676759610 676759784 676760384 676760530 676760616
676760720 676760768 676760780 676761110 676761172 676761502 676763202 676763418 676763420 676763666 676764036 676764306 676765102 676765186 676765220 676765222 676765756 676766616 676766618 676767580 676769336 676769338 676769596 676769616 676770688
676772000 676772152 676772202 676772208 676772308 676773204 676773208 676773260 676773262 676773272 676773758 676773794 676773860 676774076 676774296 676774380 676774382 676774778 676775160 676775840 676776066 676776090 676776148 676777780 676777806
676777828 676778376 676778716 676779192 676779326 676779328 676779344 676779368 676780794 676780866 676780928 676780996 676781366 676781642 676781690 676781794 676782052 676782124 676782276 676782336 676782366 676782602 676782668 676782932 676783698
676784132 676784300 676784414 676784470 676784512 676784550 676784604 676784640 676785646 676785648 676785698 676785922 676785924 676785942 676786174 676786270 676786376 676786380 676786738 676786740 676787450 676788006 676789170 676789244 676789354
676789414 676789490 676789492 676789736 676789794 676790716 676791100 676791448 676791452 676791604 676791856 676792098 676792320 676792538 676792756 676793338 676793340 676793720 676793986 676794680

Targets with a motif in a conserved element (525):
676707930, 676708170, 676708340, 676708504, 676708858, 676709008, 676709028, 676709084, 676709178, 676709180, 676709528, 676709632, 676709634, 676709776, 676710054, 676710082, 676710656, 676710934, 676711004, 676711178, 676711744, 676712770, 676713042, 676713142, 676713182,
676713248, 676714226, 676714818, 676714868, 676714902, 676715066, 676715240, 676715388, 676715398, 676715410, 676715548, 676715924, 676716080, 676716674, 676717756, 676717824, 676717848, 676718220, 676718364, 676719100, 676719154, 676719156, 676719318, 676719360, 676719390,
676719434, 676719512, 676720280, 676720494, 676720610, 676720638, 676720670, 676720680, 676720750, 676720756, 676720868, 676720874, 676721034, 676721088, 676721118, 676721154, 676721222, 676721234, 676721290, 676721322, 676721388, 676721390, 676721544, 676721558, 676721564,
676721594, 676721782, 676722088, 676722156, 676722166, 676722890, 676722894, 676723092, 676723306, 676723310, 676723342, 676723544, 676723768, 676723924, 676724180, 676724228, 676724230, 676724236, 676724440, 676724534, 676724630, 676724758, 676724762, 676725064, 676725190,
676725276, 676725278, 676725352, 676725372, 676725508, 676725534, 676725980, 676726028, 676726050, 676726496, 676726614, 676726626, 676726688, 676726736, 676726784, 676726786, 676727220, 676727272, 676727334, 676727516, 676727562, 676727578, 676727600, 676727640, 676727886,
676727934, 676728294, 676728398, 676728400, 676728452, 676728468, 676728516, 676729274, 676729320, 676729538, 676729606, 676729626, 676729630, 676729636, 676729746, 676729796, 676729840, 676730022, 676730084, 676730454, 676730658, 676730706, 676730730, 676730812, 676730956,
676730982, 676731004, 676731138, 676731178, 676731242, 676731344, 676731360, 676732102, 676732104, 676732460, 676732482, 676732768, 676732802, 676732970, 676732988, 676733302, 676733306, 676733412, 676733552, 676733556, 676733558, 676733570, 676733582, 676733666, 676733710,
676733870, 676734502, 676734650, 676734676, 676734792, 676734830, 676734896, 676734922, 676734986, 676734988, 676735086, 676735126, 676735422, 676735424, 676735502, 676735738, 676735740, 676735794, 676735796, 676735856, 676736104, 676736126, 676736502, 676736628, 676736630,
676736754, 676736874, 676737092, 676737106, 676737124, 676737212, 676737232, 676737300, 676737322, 676737474, 676737600, 676737670, 676737676, 676737678, 676737766, 676737778, 676737788, 676737806, 676737836, 676738280, 676739176, 676739178, 676739196, 676739418, 676739546,
676739630, 676739644, 676739646, 676739710, 676740036, 676740104, 676740268, 676740352, 676740922, 676741358, 676741664, 676741686, 676742096, 676742104, 676742194, 676742246, 676742374, 676742400, 676742456, 676742478, 676742922, 676742946, 676743006, 676743160, 676743272,
676743532, 676743644, 676743890, 676744006, 676744052, 676744268, 676745184, 676745716, 676745812, 676745834, 676745912, 676746058, 676746130, 676746528, 676746536, 676746562, 676746668, 676746690, 676746796, 676747004, 676747016, 676747020, 676747060, 676747062, 676747200,
676747212, 676747248, 676747562, 676748092, 676748240, 676748246, 676748266, 676748312, 676748314, 676748514, 676748974, 676749116, 676749132, 676749314, 676749462, 676749484, 676749560, 676749770, 676749772, 676750286, 676750288, 676750340, 676750648, 676751074, 676751090,
676751112, 676751318, 676751360, 676751652, 676751750, 676751790, 676751932, 676752070, 676752094, 676752318, 676752354, 676752538, 676752548, 676752558, 676752688, 676752748, 676752832, 676752874, 676752922, 676753242, 676753274, 676753436, 676753642, 676753706, 676753758,
676753822, 676753844, 676753854, 676753868, 676754162, 676754168, 676754234, 676754238, 676754260, 676754324, 676754326, 676754562, 676754718, 676754758, 676754820, 676755242, 676755244, 676755250, 676755282, 676755294, 676755328, 676755380, 676755572, 676755744, 676755800,
676755952, 676756212, 676757040, 676757042, 676757086, 676757364, 676757550, 676758136, 676758386, 676759074, 676759080, 676759436, 676759650, 676759798, 676759812, 676759860, 676759908, 676759966, 676760034, 676760510, 676760686, 676760816, 676761272, 676761294, 676761460,
676761960, 676762076, 676762196, 676762316, 676762318, 676762810, 676763222, 676763430, 676763550, 676763630, 676763706, 676763716, 676764884, 676764896, 676764914, 676764934, 676764994, 676764996, 676765106, 676765108, 676765110, 676765112, 676765438, 676765564, 676765744,
676765760, 676765774, 676766336, 676766390, 676766420, 676766890, 676766908, 676767176, 676767264, 676769366, 676770190, 676770576, 676770600, 676770642, 676771530, 676771774, 676771782, 676772174, 676772240, 676772270, 676772800, 676772816, 676772960, 676773162, 676773230,
676773256, 676773258, 676773408, 676773520, 676773962, 676774392, 676774434, 676775170, 676775708, 676775832, 676775836, 676775998, 676776046, 676776048, 676776050, 676776094, 676776642, 676776910, 676776922, 676777002, 676777196, 676777558, 676777764, 676778752, 676779288,
676779300, 676780032, 676780154, 676780690, 676780692, 676780694, 676780744, 676780800, 676780932, 676780988, 676781010, 676781356, 676781404, 676781428, 676782058, 676782066, 676782328, 676782414, 676782910, 676783398, 676784010, 676784108, 676784150, 676784472, 676784652,
676784654, 676784738, 676785250, 676785422, 676785580, 676785740, 676786070, 676786072, 676786088, 676786308, 676786310, 676788004, 676788198, 676788616, 676788854, 676788882, 676788960, 676789000, 676789042, 676789084, 676789100, 676789106, 676789252, 676789270, 676789340,
676789342, 676789350, 676789544, 676789580, 676789716, 676789742, 676789790, 676789898, 676789940, 676789978, 676790680, 676790832, 676791020, 676791472, 676791494, 676791644, 676792446, 676792930, 676792934, 676793390, 676793430, 676793472, 676794198, 676794482, 676794532

Regulon: 676785230 targets
